Butanoate metabolism in Kribbia dieselivorans NBRC 106261
Subsystem of EMBL GEMs Kribbia dieselivorans NBRC 106261, a genome-scale metabolic model of Kribbia dieselivorans NBRC 106261. It holds 3 reactions and 3 genes.
The model file names no subsystems; reactions are grouped by the subsystem or pathway that their identifiers have in BiGG, VMH, KEGG or MetaCyc, so a group may be only a fragment of its pathway.

- Nicotinamide adenine dinucleotide + R Acetoin => H+ + Nicotinamide adenine dinucleotide - reduced + Diacetyl in the cytosol. Acetoin dehydrogenase (EC 1.1.1.303), encoded by WP_068396010.1.
- Nicotinamide adenine dinucleotide phosphate + R Acetoin => H+ + Nicotinamide adenine dinucleotide phosphate - reduced + Diacetyl in the cytosol. Acetoin dehydrogenase, encoded by WP_068396010.1.
- CO2 + H2O <=> H+ + Bicarbonate in the cytosol. HCO3 equilibration reaction (EC 4.2.1.1), encoded by WP_068398210.1 or WP_068402230.1 (can also be spontaneous).

Genes: WP_068396010.1, WP_068398210.1, WP_068402230.1